Hydrolases: acting on acid anhydrides (EC 3.6) in the metabolic network rhea_RAT of Rattus norvegicus (Rat)

- H(+) + dADP + phosphate <=> dATP + H2O [generic compartment 1]. Genes: Recql. EC 3.6.1.15, 3.6.4.13
- thiamine-triphosphatase: thiamine triphosphate + H2O <=> H(+) + thiamine diphosphate + phosphate [generic compartment 1]. Genes: Thtpa. EC 3.6.1.28
- adenylylsulfatase: adenosine 5'-phosphosulfate + H2O <=> AMP + 2 H(+) + sulfate [generic compartment 1]. Genes: Fhit. EC 3.6.2.1
- Mn(2+)-dependent ADP-ribose/CDP-alcohol diphosphatase: CDP-choline + H2O <=> CMP + 2 H(+) + phosphocholine [generic compartment 1]. Genes: Adprm. EC 3.6.1.53
- 2-hydroxy-dATP diphosphatase: diphosphate + H(+) + 2-oxo-dAMP <=> 2-oxo-dATP + H2O [generic compartment 1]. Genes: Nudt1. EC 3.6.1.56
- diadenosine hexaphosphate hydrolase (ATP-forming): 2 ATP + 2 H(+) <=> P(1),P(6)-bis(5'-adenosyl) hexaphosphate + H2O [generic compartment 1]. Genes: Nudt3 or Nudt4. EC 3.6.1.61
- diadenosine hexaphosphate hydrolase (AMP-forming): AMP + adenosine 5'-tetraphosphate + 2 H(+) <=> P(1),P(5)-bis(5'-adenosyl) pentaphosphate + H2O [generic compartment 1]. Genes: Enpp3. EC 3.6.1.60
- geranyl diphosphate phosphohydrolase: (2E)-geranyl diphosphate + H2O <=> H(+) + (2E)-geranyl phosphate + phosphate [generic compartment 1]. Genes: Plpp6. EC 3.6.1.68
- geranyl diphosphate phosphohydrolase: (2E,6E)-farnesyl diphosphate + H2O <=> H(+) + (2E,6E)-farnesyl phosphate + phosphate [generic compartment 1]. Genes: Plpp6. EC 3.6.1.68
- apyrase: CMP + 2 H(+) + 2 phosphate <=> CTP + 2 H2O [generic compartment 1]. Genes: Cd39. EC 3.6.1.5
- inorganic diphosphatase: diphosphate + H2O <=> H(+) + 2 phosphate [generic compartment 1]. Genes: Alpl or Lhpp or Prune1. EC 3.6.1.1, 3.1.3.1
- nucleotide diphosphatase: diphosphate + dIMP + H(+) <=> dITP + H2O [generic compartment 1]. Genes: Itpa. EC 3.6.1.9
- nucleotide diphosphatase: diphosphate + AMP + H(+) <=> ATP + H2O [generic compartment 1]. Genes: Enpp3 or Enpp1. EC 3.6.1.9, 3.1.4.1
- 5-phospho-alpha-D-ribose 1-diphosphate + H2O <=> H(+) + alpha-D-ribose 1,5-bisphosphate + phosphate [generic compartment 1]. Genes: Nudt4. EC 3.6.1
- UDP-sugar diphosphatase: UDP-N-acetyl-alpha-D-glucosamine + H2O <=> UMP + N-acetyl-alpha-D-glucosamine 1-phosphate + 2 H(+) [generic compartment 1]. Genes: Enpp3. EC 3.6.1.45
- ADP + H(+) + phosphate <=> ATP + H2O [generic compartment 1]. Genes: Alpl or Acta2 or Actb or Actc1 or Actg1 or Actg2 or Acta1 or Afg2b or Ascc3 or Smpdl3a or ATD3A_RAT or Atrx or Hspa5 or Cftr or Chd5 or Chd6 or Chd8 or Clpb or Ddx1 or Ddx21 or Ddx25 or Ddx46 or Ddx4 or Ddx52 or Ddx59 or Dhx30 or Dhx36 or Dhx40 or Dna2 or Ddx39a or Ddx39b or Cd39 or Ercc3 or Fignl1 or Fignl2 or Hsp90aa1 or Hspa8 or Eif4a2 or Eif4a3 or Ak6 or Kif5c or Mcm6 or Mcm8 or Mcm9 or Nlrp3 or Nsf or C1h10orf88 or Pex6 or Pif1 or Rad50 or Recql or Recql5 or Rtel1 or Ruvbl1 or Ighmbp2 or Smarcad1 or Spg7 or Supv3l1 or Tdrd9 or Vcp or Tor1a or Snrnp200 or Vps4a or Wrnip1 or Yme1l1. EC 3.6.4.13, 3.6.4.12, 3.6.4.10, 5.6.2.4
- acylphosphatase: an acyl phosphate + H2O <=> a carboxylate + phosphate [generic compartment 1]. Genes: Acyp. EC 3.6.1.7
- nucleoside-triphosphate phosphatase: a ribonucleoside 5'-triphosphate + H2O <=> a ribonucleoside 5'-diphosphate + phosphate [generic compartment 1]. Genes: Smpdl3a or Cd39. EC 3.6.1.15
- nucleotide diphosphatase: diphosphate + a ribonucleoside 5'-phosphate <=> a ribonucleoside 5'-triphosphate + H2O [generic compartment 1]. Genes: Enpp3 or Enpp1 or Itpa. EC 3.6.1.9
- diacylglycerol diphosphate phosphatase: a 1,2-diacyl-sn-glycero-3-phosphate + phosphate <=> a 1,2-diacyl-sn-glycerol 3-diphosphate + H2O [generic compartment 1]. Genes: Lpp1. EC 3.6.1.75
- 8-oxo-dGDP phosphatase: H(+) + 2-oxo-dAMP + phosphate <=> 2-oxo-dADP + H2O [generic compartment 1]. Genes: Nudt18. EC 3.6.1.58
- apyrase: a ribonucleoside 5'-triphosphate + 2 H2O <=> a ribonucleoside 5'-phosphate + 2 phosphate [generic compartment 1]. Genes: Cd39 or Entpd8. EC 3.6.1.5
- nucleoside diphosphate phosphatase: a ribonucleoside 5'-diphosphate + H2O <=> a ribonucleoside 5'-phosphate + phosphate [generic compartment 1]. Genes: Cd39 or Cant1 or Entpd5 or Entpd6. EC 3.6.1.6
- nucleotide diphosphatase: diphosphate + a 2'-deoxyribonucleoside 5'-phosphate <=> a 2'-deoxyribonucleoside 5'-triphosphate + H2O [generic compartment 1]. Genes: Itpa. EC 3.6.1.9
- adenosine-5'-diphospho-5'-[DNA] diphosphatase: a 5'-end 5'-phospho-2'-deoxyribonucleoside-DNA + AMP <=> a 5'-end adenosine-5'-diphospho-5'-2'-deoxyribonucleoside-DNA + H2O [generic compartment 1]. Genes: Aptx. EC 3.6.1.71
- adenosine-5'-diphospho-5'-[DNA] diphosphatase: a 5'-end adenosine-5'-diphospho-5'-ribonucleoside-2'-deoxyribonucleotide-DNA + H2O <=> a 5'-end 5'-phospho-ribonucleoside-2'-deoxyribonucleotide-DNA + AMP [generic compartment 1]. Genes: Aptx. EC 3.6.1.71
- DNA-3'-diphospho-5'-guanosine diphosphatase: a 3'-end 2'-deoxyribonucleotide-3'-diphospho-5'-guanosine-DNA + H2O <=> a 3'-end 2'-deoxyribonucleotide 3'-phosphate-DNA + GMP [generic compartment 1]. Genes: Aptx. EC 3.6.1.72
- diphosphoinositol-polyphosphate diphosphatase: 1D-myo-inositol 1,3,4,5,6-pentakisphosphate + H(+) + phosphate <=> 5-diphospho-1D-myo-inositol 1,3,4,6-tetrakisphosphate + H2O [generic compartment 1]. Genes: Nudt4. EC 3.6.1.52
- apyrase: GMP + 2 H(+) + 2 phosphate <=> GTP + 2 H2O [generic compartment 1]. Genes: Cd39. EC 3.6.1.5
- nucleoside diphosphate phosphatase: GMP + H(+) + phosphate <=> GDP + H2O [generic compartment 1]. Genes: Cd39 or Entpd5 or Entpd6. EC 3.6.1.6, 3.6.1.5
- nucleoside diphosphate phosphatase: UDP + H2O <=> UMP + H(+) + phosphate [generic compartment 1]. Genes: Cd39 or Entpd5 or Entpd6. EC 3.6.1.6, 3.6.1.5
- apyrase: UTP + H2O <=> UDP + H(+) + phosphate [generic compartment 1]. Genes: Cd39. EC 3.6.1.5
- GDP + H(+) + phosphate <=> GTP + H2O [generic compartment 1]. Genes: Cd39 or Arf1 or Arf6 or Arl8b or Cdc42 or Dnm1l or Dnm1 or Dnm2 or Dnm3 or Eef1a1 or Eef2 or Gbp2 or Gna11 or Gnai1 or Gnal or Gnao1 or Gnaq or Gnas or Hbs1l or Eif2s3 or Eif2s3y or Eif5b or Irgc or Irgm or Mfn1 or Fzo1a or Opa1 or Rab10 or Rab14 or Rab1a or Rab1b or Rab2a or Rab4a or Rab4b or Rab5a or Rab7a or Rab8a or Rac1 or Rala or Ralb or Rasl2-9 or Ran or Rap1a or Rap1b or Rap2b or Hras or Kras or Mras or Nras or Rab11a or Rab11b or Rab27a or Rab27b or Rhebl1 or Rheb or Rhoa or Rit2 or Rraga or Rragb or Rras or Efg2 or Rasl11a or Rasl11b or Sar1b or Srp54a or Tuba1a or Tuba1b or Tuba1c or  ,  or Tuba4a or Tuba8 or Tppp or Zng1a. EC 3.6.5.2, 3.6.5.5, 3.6.5.3, 3.6.5.4
- apyrase: CDP + H(+) + phosphate <=> CTP + H2O [generic compartment 1]. Genes: Cd39. EC 3.6.1.5
- nucleotide diphosphatase: XTP + H2O <=> XMP + diphosphate + H(+) [generic compartment 1]. Genes: Itpa. EC 3.6.1.9
- nucleotide diphosphatase: GMP + diphosphate + H(+) <=> GTP + H2O [generic compartment 1]. Genes: Enpp3 or Enpp1. EC 3.6.1.9
- nucleotide diphosphatase: CMP + diphosphate + H(+) <=> CTP + H2O [generic compartment 1]. Genes: Enpp3 or Enpp1. EC 3.6.1.9
- nucleotide diphosphatase: UTP + H2O <=> diphosphate + UMP + H(+) [generic compartment 1]. Genes: Enpp3 or Enpp1. EC 3.6.1.9
- nucleotide diphosphatase: IMP + diphosphate + H(+) <=> ITP + H2O [generic compartment 1]. Genes: Itpa. EC 3.6.1.9
- apyrase: UTP + 2 H2O <=> UMP + 2 H(+) + 2 phosphate [generic compartment 1]. Genes: Cd39. EC 3.6.1.5
- bis(5'-nucleosyl)-tetraphosphatase (asymmetrical): GMP + GTP + 2 H(+) <=> P(1),P(4)-bis(5'-guanosyl) tetraphosphate + H2O [generic compartment 1]. Genes: Nudt2 or Enpp3. EC 3.6.1.17
- nucleoside diphosphate phosphatase: IMP + H(+) + phosphate <=> IDP + H2O [generic compartment 1]. Genes: Cd39 or Entpd5 or Entpd6. EC 3.6.1.6, 3.6.1.5
- apyrase: ITP + H2O <=> IDP + H(+) + phosphate [generic compartment 1]. Genes: Cd39. EC 3.6.1.5
- coenzyme A diphosphatase: adenosine 3',5'-bisphosphate + 2 H(+) + (R)-4'-phosphopantetheine <=> CoA + H2O [generic compartment 1]. Genes: Nudt19. EC 3.6.1.77
- P(1),P(4)-bis(5'-adenosyl) tetraphosphate + H2O <=> AMP + ATP + 2 H(+) [generic compartment 1]. Genes: Enpp3 or Nudt3 or Enpp1. EC 3.6.1.61
- CDP + H2O <=> CMP + H(+) + phosphate [generic compartment 1]. Genes: Cd39 or Entpd5. EC 3.6.1.6, 3.6.1.5
- 5'-(N(7)-methyl 5'-triphosphoguanosine)-[mRNA] diphosphatase: a 5'-end diphospho-ribonucleoside in mRNA + N(7)-methyl-GMP <=> a 5'-end (N(7)-methyl 5'-triphosphoguanosine)-ribonucleoside in mRNA + H2O [generic compartment 1]. Genes: Dcps or Nudt3. EC 3.6.1.59
- 2-hydroxy-dATP diphosphatase: diphosphate + 8-oxo-dGMP + H(+) <=> 8-oxo-dGTP + H2O [generic compartment 1]. Genes: Nudt1. EC 3.6.1.56
- 8-oxo-dGDP phosphatase: 8-oxo-dGMP + H(+) + phosphate <=> 8-oxo-dGDP + H2O [generic compartment 1]. Genes: Nudt5 or Nudt18. EC 3.6.1.58
- diphosphoinositol-polyphosphate diphosphatase: 3-diphospho-1D-myo-inositol 1,2,4,5,6-pentakisphosphate + 2 H(+) + phosphate <=> 3,5-bis(diphospho)-1D-myo-inositol 1,2,4,6-tetrakisphosphate + H2O [generic compartment 1]. Genes: Nudt3 or Nudt4. EC 3.6.1.52
- 8-oxo-dGDP phosphatase: 8-oxo-GMP + H(+) + phosphate <=> 8-oxo-GDP + H2O [generic compartment 1]. Genes: Nudt18. EC 3.6.1.58
- CDP-glycerol diphosphatase: CMP + sn-glycerol 3-phosphate + 2 H(+) <=> CDP-glycerol + H2O [generic compartment 1]. Genes: Adprm. EC 3.6.1.16
- diphosphoinositol-polyphosphate diphosphatase: 1D-myo-inositol hexakisphosphate + H(+) + phosphate <=> 5-diphospho-1D-myo-inositol 1,2,3,4,6-pentakisphosphate + H2O [generic compartment 1]. Genes: Nudt3 or Nudt4. EC 3.6.1.52
- ADP-ribose diphosphatase: ADP-beta-D-ribose + H2O <=> alpha-D-ribofuranose 5-phosphate + AMP + 2 H(+) [generic compartment 1]. Genes: Adprm or Nudt5 or Nudt9. EC 3.6.1.13, 3.6.1.53
- 5'-(N(7)-methylguanosine 5'-triphospho)-[mRNA] hydrolase: a 5'-end phospho-ribonucleoside in mRNA + N(7)-methyl-GDP <=> a 5'-end (N(7)-methyl 5'-triphosphoguanosine)-ribonucleoside in mRNA + H2O [generic compartment 1]. Genes: Nudt3. EC 3.6.1.62
- ADP + ATP + 2 H(+) <=> P(1),P(5)-bis(5'-adenosyl) pentaphosphate + H2O [generic compartment 1]. Genes: Nudt3 or Nudt4. EC 3.6.1.61
- apyrase: AMP + 2 H(+) + 2 phosphate <=> ATP + 2 H2O [generic compartment 1]. Genes: Cd39. EC 3.6.1.5
- ADP + H2O <=> AMP + H(+) + phosphate [generic compartment 1]. Genes: Alpl or Cd39 or Entpd5. EC 3.6.1.6, 3.6.1.5
- ADP + AMP + 2 H(+) <=> P(1),P(3)-bis(5'-adenosyl) triphosphate + H2O [generic compartment 1]. Genes: Enpp3 or Fhit. EC 3.6.1.29, 3.6.1.9, 3.1.4.1
- dCTP diphosphatase: diphosphate + H(+) + dCMP <=> dCTP + H2O [generic compartment 1]. Genes: Dctpp1. EC 3.6.1.12
- dUTP diphosphatase: diphosphate + H(+) + dUMP <=> dUTP + H2O [generic compartment 1]. Genes: Dut. EC 3.6.1.23
